Organism: Olea europaea
Source: MapMan bin assignment (PLAZA 5.0)

Genes assigned to this bin (10):
Oeu004810.1, Oeu010030.1, Oeu018120.1, Oeu020508.1, Oeu020707.1, Oeu021936.3, Oeu025327.2, Oeu030396.1, Oeu046133.1, Oeu058457.1

MapMan bin: RNA biosynthesis > transcriptional regulation > C2C2 transcription factor superfamily > transcription factor (BBX-DBB)
Identifier: 15.5.1.1
Parent bin: RNA biosynthesis > transcriptional regulation > C2C2 transcription factor superfamily
